A KEGG organism pathway
Organism: Chiloscyllium punctatum (brownbanded bambooshark) (Eukaryotes > Animals > other Vertebrates > Cartilaginous fishes)
Projected from a reference pathway through KEGG orthologs, so not all of it need apply to this organism.

Reaction sequence 1 (genes listed for only part of it):
Step 1: D-Galactose <=> alpha-D-Galactose (R10619, EC 5.1.3.3). Catalysed by aldose 1-epimerase: galm (140483209).
Step 2: alpha-D-Galactose => alpha-D-Galactose 1-phosphate. ATP + alpha-D-Galactose <=> ADP + alpha-D-Galactose 1-phosphate (R01092, EC 2.7.1.6). Catalysed by galactokinase: galk1 (140463795).
Step 3: alpha-D-Galactose 1-phosphate + UDP-glucose <=> UDP-alpha-D-galactose + D-Glucose 1-phosphate. Reaction R00955. No gene is listed for this step.
Step 4: UDP-alpha-D-galactose <=> UDP-glucose. UDP-glucose <=> UDP-alpha-D-galactose (R00291, EC 5.1.3.2). Catalysed by UDP-glucose 4-epimerase: gale (140453605).

Further reactions:
* UDP-alpha-D-galactose => Lactose. UDP-alpha-D-galactose + D-Glucose <=> UDP + Lactose (R00503, EC 2.4.1.22). Catalysed by beta-1,4-galactosyltransferase 1: 140494754; beta-1,4-galactosyltransferase 2: b4galt2 (140479968).
* Lactose => alpha-D-Glucose + D-Galactose. Lactose + H2O <=> alpha-D-Glucose + D-Galactose (R01678, EC 3.2.1.108, 3.2.1.23). Catalysed by lactase-phlorizin hydrolase: 140482353; beta-galactosidase: glb1 (140464899).
* alpha-D-Glucose <=> alpha-D-Glucose 6-phosphate. ATP + alpha-D-Glucose <=> ADP + alpha-D-Glucose 6-phosphate (R01786, EC 2.7.1.2). Catalysed by glucokinase: gck (140459684).
* alpha-D-Glucose 6-phosphate <=> alpha-D-Glucose. alpha-D-Glucose 6-phosphate + H2O <=> alpha-D-Glucose + Orthophosphate (R01788, EC 3.1.3.9). Catalysed by glucose-6-phosphatase: 140465778.
* alpha-D-Galactosyl-(1->3)-1D-myo-inositol <=> D-Galactose + myo-Inositol. alpha-D-Galactosyl-(1->3)-1D-myo-inositol + H2O <=> myo-Inositol + D-Galactose (R01194, EC 3.2.1.22). Catalysed by alpha-galactosidase: gla (140495777).
* Raffinose => Sucrose. Raffinose + H2O <=> D-Galactose + Sucrose (R01103, EC 3.2.1.22). Catalysed by alpha-galactosidase: gla.
* Sucrose => D-Glucose + D-Fructose. Sucrose + H2O <=> D-Fructose + D-Glucose (R00801, EC 3.2.1.20). Catalysed by maltase-glucoamylase: si (140478978); lysosomal alpha-glucosidase: 140464019.
* Melibiose => D-Galactose + D-Glucose. Melibiose + H2O <=> D-Galactose + D-Glucose (R01101, EC 3.2.1.22). Catalysed by alpha-galactosidase: gla.
* Stachyose => D-Galactose + Raffinose. Stachyose + H2O <=> Raffinose + D-Galactose (R03634, EC 3.2.1.22). Catalysed by alpha-galactosidase: gla.
* D-Gal alpha 1->6D-Gal alpha 1->6D-Glucose => Melibiose + D-Galactose. D-Gal alpha 1->6D-Gal alpha 1->6D-Glucose + H2O <=> D-Galactose + Melibiose (R05549, EC 3.2.1.22). Catalysed by alpha-galactosidase: gla.
* D-Glucose 1-phosphate <=> UDP-glucose. UTP + D-Glucose 1-phosphate <=> Diphosphate + UDP-glucose (R00289, EC 2.7.7.9). Catalysed by UTP--glucose-1-phosphate uridylyltransferase: ugp2b (140483369).
* D-Glucose 1-phosphate <=> alpha-D-Glucose 6-phosphate (R00959, EC 5.4.2.2). Catalysed by phosphoglucomutase: pgm1 (140479811); phosphoglucomutase / phosphopentomutase: pgm2 (140471190).
* 3-beta-D-Galactosyl-sn-glycerol <=> Glycerol + D-Galactose. 3-beta-D-Galactosyl-sn-glycerol + H2O <=> D-Galactose + Glycerol (R01104, EC 3.2.1.22). Catalysed by alpha-galactosidase: gla.
* Epimelibiose <=> D-Mannose + D-Galactose. Epimelibiose + H2O <=> D-Mannose + D-Galactose (R01329, EC 3.2.1.22). Catalysed by alpha-galactosidase: gla.
* Melibiitol <=> D-Sorbitol + D-Galactose. Melibiitol + H2O <=> D-Sorbitol + D-Galactose (R02926, EC 3.2.1.22). Catalysed by alpha-galactosidase: gla.

Name of this pathway: Galactose metabolism - Chiloscyllium punctatum (brownbanded bambooshark)
KEGG pathway cpun00052
Class: Metabolism > Carbohydrate metabolism

Modules complete in this genome:
* Galactose degradation, Leloir pathway, galactose => alpha-D-glucose-1P (M00632)
* UDP-Gal biosynthesis, Gal => UDP-Gal (M00554)
